Pathway: Taurine and hypotaurine metabolism - Thermus aquaticus
KEGG pathway taq00430
Organism: Thermus aquaticus (Prokaryotes > Bacteria > Deinococcota > Thermus)
Derived from the reference map by orthology, which does not show that the pathway is active here.
Class: Metabolism > Metabolism of other amino acids

## Reactions
- 2-Oxoglutarate + Taurine => L-Glutamate + Sulfoacetaldehyde. Taurine + 2-Oxoglutarate <=> Sulfoacetaldehyde + L-Glutamate (R01684, EC 2.6.1.55). Catalysed by taurine---2-oxoglutarate transaminase: TO73_1031.
- Taurine => 5-L-Glutamyl-taurine. (5-L-Glutamyl)-peptide + Taurine <=> Peptide + 5-L-Glutamyl-taurine (R01687, EC 2.3.2.2). Catalysed by gamma-glutamyltranspeptidase / glutathione hydrolase: TO73_1263.
- L-Alanine <=> Pyruvate. L-Alanine + NAD+ + H2O <=> Pyruvate + Ammonia + NADH + H+ (R00396, EC 1.4.1.1). Catalysed by alanine dehydrogenase: TO73_2018, TO73_2060.
